Pathway: Non-homologous end-joining - Trichophyton benhamiae
KEGG pathway abe03450
Organism: Trichophyton benhamiae (Eukaryotes > Fungi > Ascomycetes > Eurotiomycetes)
Genes are placed on KEGG's reference pathway by orthology. The organism may not use every step.
Class: Genetic Information Processing > Replication and repair

Genes:
ARB_06096: hypothetical protein [K10884]
ARB_03459: hypothetical protein [K10885]
ARB_06163: DNA repair protein, putative [K10887; EC 3.1.-.-]
ARB_04383: hypothetical protein [K10777; EC 6.5.1.1]
ARB_06801: ATP dependent DNA ligase domain protein [K10777; EC 6.5.1.1]
ARB_01727: hypothetical protein [K10865]
ARB_03180: DNA polymerase POL4, putative [K10981; EC 2.7.7.7]
ARB_04945: terminal deoxynucleotidyl transferase, putative [K10981; EC 2.7.7.7]
ARB_07232: hypothetical protein [K04799; EC 3.1.-.-]
